A KEGG organism pathway
Organism: Bradyrhizobium amphicarpaeae (Prokaryotes > Bacteria > Alphaproteobacteria > Bradyrhizobium)
Genes are placed on KEGG's reference pathway by orthology. The organism may not use every step.

[Reaction sequence 1 (genes listed for only part of it)]
(1) UDP-N-acetyl-alpha-D-glucosamine => UDP-3-O-(3-hydroxytetradecanoyl)-N-acetylglucosamine. (3R)-3-Hydroxytetradecanoyl-[acyl-carrier protein] + UDP-N-acetyl-alpha-D-glucosamine <=> Acyl-carrier protein + UDP-3-O-(3-hydroxytetradecanoyl)-N-acetylglucosamine (R04567, EC 2.3.1.129). Catalysed by UDP-N-acetylglucosamine acyltransferase: lpxA (CIT40_16650).
(2) UDP-3-O-(3-hydroxytetradecanoyl)-N-acetylglucosamine => UDP-3-O-(3-hydroxytetradecanoyl)-D-glucosamine. UDP-3-O-(3-hydroxytetradecanoyl)-N-acetylglucosamine + H2O <=> UDP-3-O-(3-hydroxytetradecanoyl)-D-glucosamine + Acetate (R04587, EC 3.5.1.108). Catalysed by UDP-3-O-[3-hydroxymyristoyl] N-acetylglucosamine deacetylase: lpxC (CIT40_24815).
(3) UDP-3-O-(3-hydroxytetradecanoyl)-D-glucosamine => UDP-2,3-bis(3-hydroxytetradecanoyl)glucosamine. UDP-3-O-(3-hydroxytetradecanoyl)-D-glucosamine + (3R)-3-Hydroxytetradecanoyl-[acyl-carrier protein] <=> UDP-2,3-bis(3-hydroxytetradecanoyl)glucosamine + Acyl-carrier protein (R04550, EC 2.3.1.191). Catalysed by UDP-3-O-[3-hydroxymyristoyl] glucosamine N-acyltransferase: lpxD (CIT40_16665).
(4) UDP-2,3-bis(3-hydroxytetradecanoyl)glucosamine => Lipid X. UDP-2,3-bis(3-hydroxytetradecanoyl)glucosamine + H2O <=> UMP + Lipid X (R04549, EC 3.6.1.54). Catalysed by UDP-2,3-diacylglucosamine hydrolase: lpxI (CIT40_16645).
(5) UDP-2,3-bis(3-hydroxytetradecanoyl)glucosamine + Lipid X => Lipid A disaccharide. UDP-2,3-bis(3-hydroxytetradecanoyl)glucosamine + Lipid X <=> UDP + Lipid A disaccharide (R04606, EC 2.4.1.182). Catalysed by lipid-A-disaccharide synthase: lpxB (CIT40_16640).
(6) Lipid A disaccharide => 2,3,2'3'-Tetrakis(3-hydroxytetradecanoyl)-D-glucosaminyl-1,6-beta-D-glucosamine 1,4'-bisphosphate. ATP + Lipid A disaccharide <=> ADP + 2,3,2'3'-Tetrakis(3-hydroxytetradecanoyl)-D-glucosaminyl-1,6-beta-D-glucosamine 1,4'-bisphosphate (R04657, EC 2.7.1.130). Catalysed by tetraacyldisaccharide 4'-kinase: lpxK (CIT40_03945).
(7) 2,3,2'3'-Tetrakis(3-hydroxytetradecanoyl)-D-glucosaminyl-1,6-beta-D-glucosamine 1,4'-bisphosphate => 3-Deoxy-D-manno-octulosonyl-lipid IV(A). 2,3,2'3'-Tetrakis(3-hydroxytetradecanoyl)-D-glucosaminyl-1,6-beta-D-glucosamine 1,4'-bisphosphate + CMP-3-deoxy-D-manno-octulosonate <=> 3-Deoxy-D-manno-octulosonyl-lipid IV(A) + CMP (R04658, EC 2.4.99.12). Catalysed by 3-deoxy-D-manno-octulosonic-acid transferase: CIT40_03940.
(8) 3-Deoxy-D-manno-octulosonyl-lipid IV(A) => KDO2-lipid IVA. 3-Deoxy-D-manno-octulosonyl-lipid IV(A) + CMP-3-deoxy-D-manno-octulosonate <=> KDO2-lipid IVA + CMP (R05074, EC 2.4.99.13). Catalysed by 3-deoxy-D-manno-octulosonic-acid transferase: CIT40_03940.
(9) KDO2-lipid IVA => Lauroyl-KDO2-lipid IV(A). Dodecanoyl-[acyl-carrier protein] + KDO2-lipid IVA <=> Lauroyl-KDO2-lipid IV(A) + Acyl-carrier protein (R05146, EC 2.3.1.241). Catalysed by Kdo2-lipid IVA lauroyltransferase/acyltransferase: CIT40_11835.
(10) Lauroyl-KDO2-lipid IV(A) => KDO2-lipid A. Reaction R05075. No gene is listed for this step.

[Further reactions]
KDO2-lipid A => (S)-2-Hydroxymyristate-modified lipid A. KDO2-lipid A + 2-Oxoglutarate + Oxygen <=> (S)-2-Hydroxymyristate-modified lipid A + Succinate + CO2 (R12210, EC 1.14.11.-). Catalysed by beta-hydroxylase: CIT40_21670.
Octadecanoyl-[acyl-carrier protein] + H. pylori KDO2-lipid IVA <=> Stearoyl-KDO2-lipid IVA + Acyl-carrier protein (R12193, EC 2.3.1.-). Catalysed by Kdo2-lipid IVA lauroyltransferase/acyltransferase: CIT40_11835.
3-Deoxy-D-manno-octulosonyl-lipid IV(A) + CMP-3-deoxy-D-manno-octulosonate <=> Di[3-deoxy-D-manno-octulosonyl]-lipid IV(A) + CMP (R06285, EC 2.4.99.13). Catalysed by 3-deoxy-D-manno-octulosonic-acid transferase: CIT40_03940.

[Other genes on the map]
waaF (CIT40_21590): lipopolysaccharide heptosyltransferase II [K02843; EC 2.4.99.24]

The pathway described above: Lipopolysaccharide biosynthesis - Bradyrhizobium amphicarpaeae
KEGG pathway brq00540
Class: Metabolism > Glycan biosynthesis and metabolism
